A KEGG organism pathway
Organism: Aeoliella mucimassa (Prokaryotes > Bacteria > Planctomycetota > Aeoliella)
Genes are placed on KEGG's reference pathway by orthology. The organism may not use every step.
Only part of this genome's gene assignments is listed here.

Reactions:
- Succinate + Quinone => Fumarate + Hydroquinone. Quinone + Succinate <=> Hydroquinone + Fumarate (R02164, EC 1.3.5.1). Catalysed by succinate dehydrogenase flavoprotein subunit: frdA (Pan181_38860); succinate dehydrogenase iron-sulfur subunit: frdB (Pan181_38870); succinate dehydrogenase cytochrome b subunit: sdhC (Pan181_38850).
- Ubiquinone + NADH + H+ => Ubiquinol + NAD+. Ubiquinone + NADH + H+ + 4 H+ <=> Ubiquinol + NAD+ + 4 H+ (R11945, EC 7.1.1.2). Catalysed by NADH-quinone oxidoreductase subunit A: ndhC (Pan181_36860); NADH-quinone oxidoreductase subunit B: nqo6 (Pan181_27030); NADH-quinone oxidoreductase subunit C: nqo5 (Pan181_36870); NADH-quinone oxidoreductase subunit D: ndhH (Pan181_36880); NADH-quinone oxidoreductase subunit H: nuoH (Pan181_36890); NADH-quinone oxidoreductase subunit I: ndhI (Pan181_36850); NADH-quinone oxidoreductase subunit J: nuoJ (Pan181_36900); NADH-quinone oxidoreductase subunit K: nuoK (Pan181_36910); NADH-quinone oxidoreductase subunit L: nuoL (Pan181_36920); NADH-quinone oxidoreductase subunit M: nuoM (Pan181_36930); NADH-quinone oxidoreductase subunit N: nuoN (Pan181_36940).

Other genes on the map:
- ccoP2 (Pan181_19510): cytochrome c oxidase cbb3-type subunit III [K00406]
- ppk (Pan181_40430): polyphosphate kinase [K00937; EC 2.7.4.1]
- ppa (Pan181_25460): inorganic pyrophosphatase [K01507; EC 3.6.1.1]
- atpB (Pan181_25860): F-type H+-transporting ATPase subunit a [K02108]
- atpF (Pan181_25840): F-type H+-transporting ATPase subunit b [K02109]
- atpE (Pan181_25850): F-type H+-transporting ATPase subunit c [K02110]
- atpA (Pan181_25820): F-type H+/Na+-transporting ATPase subunit alpha [K02111; EC 7.1.2.2, 7.2.2.1]
- atpD (Pan181_25800): F-type H+/Na+-transporting ATPase subunit beta [K02112; EC 7.1.2.2, 7.2.2.1]
- atpH (Pan181_25830): F-type H+-transporting ATPase subunit delta [K02113]
- atpC (Pan181_25790): F-type H+-transporting ATPase subunit epsilon [K02114]
- atpG (Pan181_25810): F-type H+-transporting ATPase subunit gamma [K02115]
- ctaB2 (Pan181_13310): heme o synthase [K02257; EC 2.5.1.141]
- ctaA (Pan181_13320): heme a synthase [K02259; EC 1.17.99.9]
- caaA (Pan181_01680): cytochrome c oxidase subunit I [K02274; EC 7.1.1.9]
- ctaC (Pan181_01690): cytochrome c oxidase subunit II [K02275; EC 7.1.1.9]
- ctaE (Pan181_01670): cytochrome c oxidase subunit III [K02276; EC 7.1.1.9]
- petC (Pan181_07590): quinol---cytochrome c reductase iron-sulfur subunit, bacillus type [K03886; EC 7.1.1.8]

This pathway is Oxidative phosphorylation - Aeoliella mucimassa.
KEGG pathway amuc00190
Class: Metabolism > Energy metabolism

Modules complete in this genome:
- Cytochrome c oxidase, cbb3-type (M00156)
- Cytochrome c oxidase, prokaryotes (M00155)
- F-type ATPase, prokaryotes and chloroplasts (M00157)
